Gluconeogenesis in Clostridium lentum

Class: Carbohydrate biosynthesis. Proteins placed by automatic annotation (unreviewed entries).

Member: glucose-6-phosphate isomerase (EC 5.3.1.9). Genes: pgi (H8R92_06000, A0A8I0A8R0)
  alpha-D-glucose 6-phosphate = beta-D-fructose 6-phosphate [RHEA:11816]
Member: triose-phosphate isomerase (EC 5.3.1.1). Genes: tpiA (H8R92_06625, A0A8I0DP35)
  D-glyceraldehyde 3-phosphate = dihydroxyacetone phosphate [RHEA:18585]
Member: L-serine ammonia-lyase (EC 4.3.1.17). Genes: sdaAB (H8R92_01330, A0A8I0A6J6)
  L-serine = pyruvate + NH4(+) [RHEA:19169]
